Arginine biosynthesis - Anaerostipes caccae
KEGG pathway acac00220
Organism: Anaerostipes caccae (Prokaryotes > Bacteria > Clostridia > Anaerostipes)
Projected from a reference pathway through KEGG orthologs, so not all of it need apply to this organism.
Class: Metabolism > Amino acid metabolism

## Ornithine biosynthesis, glutamate => ornithine (module M00028, complete in this genome)
1. L-Glutamate => N-Acetyl-L-glutamate. Acetyl-CoA + L-Glutamate <=> CoA + N-Acetyl-L-glutamate (R00259, EC 2.3.1.1). Catalysed by glutamate N-acetyltransferase / amino-acid N-acetyltransferase: argJ (EYQ97_07470).
2. N-Acetyl-L-glutamate => N-Acetyl-L-glutamate 5-phosphate. ATP + N-Acetyl-L-glutamate <=> ADP + N-Acetyl-L-glutamate 5-phosphate (R02649, EC 2.7.2.8). Catalysed by acetylglutamate kinase: argB (EYQ97_07475).
3. N-Acetyl-L-glutamate 5-phosphate => N-Acetyl-L-glutamate 5-semialdehyde. N-Acetyl-L-glutamate 5-semialdehyde + Orthophosphate + NADP+ <=> N-Acetyl-L-glutamate 5-phosphate + NADPH + H+ (R03443, EC 1.2.1.38). Catalysed by N-acetyl-gamma-glutamyl-phosphate reductase: EYQ97_07465.
4. N-Acetyl-L-glutamate 5-semialdehyde => N-Acetylornithine. N-Acetylornithine + 2-Oxoglutarate <=> N-Acetyl-L-glutamate 5-semialdehyde + L-Glutamate (R02283, EC 2.6.1.11). Catalysed by acetylornithine/N-succinyldiaminopimelate aminotransferase: EYQ97_07480.
5. N-Acetylornithine <=> L-Ornithine. N-Acetylornithine + L-Glutamate <=> L-Ornithine + N-Acetyl-L-glutamate (R02282, EC 2.3.1.35). Catalysed by glutamate N-acetyltransferase / amino-acid N-acetyltransferase: argJ.

## Arginine biosynthesis, ornithine => arginine (module M00844, complete in this genome)
1. Carbamoyl phosphate + L-Ornithine => L-Citrulline. Carbamoyl phosphate + L-Ornithine <=> Orthophosphate + L-Citrulline (R01398, EC 2.1.3.3). Catalysed by ornithine carbamoyltransferase: argF (EYQ97_03750).
2. L-Citrulline + L-Aspartate => N-(L-Arginino)succinate. ATP + L-Citrulline + L-Aspartate <=> AMP + Diphosphate + N-(L-Arginino)succinate (R01954, EC 6.3.4.5). Catalysed by argininosuccinate synthase: EYQ97_07460.
3. N-(L-Arginino)succinate => L-Arginine + Fumarate. N-(L-Arginino)succinate <=> Fumarate + L-Arginine (R01086, EC 4.3.2.1). Catalysed by argininosuccinate lyase: argH (EYQ97_07435).

## Ornithine-ammonia cycle (module M00978, partly present)
1. Ammonia => L-Glutamine. ATP + L-Glutamate + Ammonia <=> ADP + Orthophosphate + L-Glutamine (R00253, EC 6.3.1.2). Catalysed by glutamine synthetase: glnA (EYQ97_04740), EYQ97_11355.
2. L-Glutamine => Carbamoyl phosphate. 2 ATP + L-Glutamine + HCO3- + H2O <=> 2 ADP + Orthophosphate + L-Glutamate + Carbamoyl phosphate (R00575, EC 6.3.5.5). Catalysed by carbamoyl-phosphate synthase large subunit: carB (EYQ97_04735); carbamoyl-phosphate synthase small subunit: EYQ97_04730.
3. Carbamoyl phosphate => L-Citrulline. Reaction R01398 (argF), as in step 1 of module M00844.
4. L-Citrulline => N-(L-Arginino)succinate. Reaction R01954 (EYQ97_07460), as in step 2 of module M00844.
5. N-(L-Arginino)succinate => L-Arginine. Reaction R01086 (argH), as in step 3 of module M00844.
6. L-Arginine => CO2 + Ammonia. Reaction R13308. No gene is listed for this step.

## Further reactions
- Ammonia <=> Carbamoyl phosphate. ATP + Ammonia + HCO3- <=> ADP + Carbamoyl phosphate + H2O (R00150, EC 2.7.2.2). Catalysed by carbamate kinase: arcC (EYQ97_05525).
- L-Glutamate <=> Ammonia. L-Glutamate + NADP+ + H2O <=> 2-Oxoglutarate + Ammonia + NADPH + H+ (R00248, EC 1.4.1.4). Catalysed by glutamate dehydrogenase (NADP+): EYQ97_01135.
- L-Glutamine => Ammonia. L-Glutamine + H2O <=> L-Glutamate + Ammonia (R00256, EC 6.3.5.5). Catalysed by carbamoyl-phosphate synthase large subunit: carB; carbamoyl-phosphate synthase small subunit: EYQ97_04730.
- 2-Oxoglutarate => L-Glutamate. L-Aspartate + 2-Oxoglutarate <=> Oxaloacetate + L-Glutamate (R00355, EC 2.6.1.1). Catalysed by aspartate aminotransferase: EYQ97_04555.

## Modules complete in this genome
- Ornithine biosynthesis, glutamate => ornithine (M00028)
- Arginine biosynthesis, ornithine => arginine (M00844)
